Organism: Atractosteus spatula. Proteins placed by automatic annotation (unreviewed entries).

Sub-pathway: acetoacetyl-CoA from succinyl-CoA
Step 1 of 1: 3-oxoacid CoA-transferase (EC 2.8.3.5). Genes: Oxct1 (GTO95_0015500, A0A8J7NTW8)
  a 3-oxo acid + succinyl-CoA = a 3-oxoacyl-CoA + succinate [RHEA:24564]
  acetoacetate + succinyl-CoA = acetoacetyl-CoA + succinate [RHEA:25480]

Pathway: succinyl-CoA degradation (ketone metabolism) in Atractosteus spatula.
